Pentose phosphate pathway in Aureitalea marina

Class: Carbohydrate degradation. Proteins placed by automatic annotation (unreviewed entries).

Sub-pathway: D-glyceraldehyde 3-phosphate and beta-D-fructose 6-phosphate from D-ribose 5-phosphate and D-xylulose 5-phosphate (non-oxidative stage)
Step 2 of 3: transaldolase (EC 2.2.1.2). Genes: tal (BST85_03425, A0A2S7KN51)
  D-sedoheptulose 7-phosphate + D-glyceraldehyde 3-phosphate = D-erythrose 4-phosphate + beta-D-fructose 6-phosphate [RHEA:17053]

Sub-pathway: D-ribulose 5-phosphate from D-glucose 6-phosphate (oxidative stage)
Step 3 of 3: phosphogluconate dehydrogenase (NADP(+)-dependent, decarboxylating) (EC 1.1.1.44). Genes: BST85_05370 (A0A2S7KP35)
  6-phospho-D-gluconate + NADP(+) = D-ribulose 5-phosphate + CO2 + NADPH [RHEA:10116]
